A KEGG organism pathway
Organism: Clostridium chauvoei (Prokaryotes > Bacteria > Clostridia > Clostridium)
Derived from the reference map by orthology, which does not show that the pathway is active here.

Reactions:
* dTDP-4-oxo-6-deoxy-D-glucose <=> dTDP-4-dehydro-beta-L-rhamnose (R06514, EC 5.1.3.13). Catalysed by dTDP-4-dehydrorhamnose 3,5-epimerase: BTM20_02040.
* D-Glucose 1-phosphate <=> D-Glucose 6-phosphate (R08639, EC 5.4.2.2). Catalysed by phosphoglucomutase: BTM20_08410.
* D-Glucose => D-Glucose 6-phosphate. ATP + D-Glucose <=> ADP + D-Glucose 6-phosphate (R00299, EC 2.7.1.2). Catalysed by glucokinase: BTM20_02730, BTM20_00150.

The pathway described above: Streptomycin biosynthesis - Clostridium chauvoei
KEGG pathway cchv00521
Class: Metabolism > Biosynthesis of other secondary metabolites

Streptomycin is an aminocyclitol-aminoglycoside antibiotic produced by Streptomyces griseus. Streptomycin consists of aminocyclitol (streptidine), 6-deoxyhexose (streptose), and N-methyl-L-glucosamine moieties, which are formed by independent biosynthetic pathways. All of the moieties are derived from D-glucose. The streptidine moiety is synthesized via myo-inositol, which is then oxidized at C-1 and transaminated to give scyllo-inosamine. After phosphorylation, the compound is transamidinated by arginine. The same procedure is repeated at the C-3 position. The streptose moiety is made from D-glucose via a dTDP-glucose pathway. The exact biosynthetic route for the N-methyl-L-glucosamine moiety is unknown, though the biosynthetic gene cluster have been proposed.
